Sphingolipid metabolism - Rhizobium tropici
KEGG pathway rtr00600
Organism: Rhizobium tropici (Prokaryotes > Bacteria > Alphaproteobacteria > Rhizobium)
The steps and any description are KEGG's general ones. This genome's genes are matched to them by orthology.
Class: Metabolism > Lipid metabolism

[Reactions]
* 3-Dehydrosphinganine => Sphinganine. Sphinganine + NADP+ <=> 3-Dehydrosphinganine + NADPH + H+ (R02978, EC 1.1.1.102). Catalysed by 3-dehydrosphinganine reductase: rkpH (RTCIAT899_CH06850).
* Digalactosylceramide => Galactosylceramide. Digalactosylceramide + H2O <=> Galactosylceramide + D-Galactose (R04019, EC 3.2.1.22). Catalysed by alpha-galactosidase: RTCIAT899_PC07200, RTCIAT899_PC07225.
* Lactosylceramide => Glucosylceramide. Lactosylceramide + H2O <=> Glucosylceramide + D-Galactose (R03355, EC 3.2.1.23). Catalysed by beta-galactosidase: RTCIAT899_PC07190.
* Gangliotriaosylceramide-II3 sulfate => Lactosylceramide sulfate. Gangliotriaosylceramide-II3 sulfate + H2O <=> Lactosylceramide sulfate + N-Acetyl-D-galactosamine (R12963, EC 3.2.1.52). Catalysed by hexosaminidase: RTCIAT899_CH01535, RTCIAT899_PC04180.
* Globoside => alpha-D-Galactosyl-(1->4)-beta-D-galactosyl-(1->4)-beta-D-glucosyl-(1<->1)-ceramide. alpha-D-Galactosyl-(1->4)-beta-D-galactosyl-(1->4)-beta-D-glucosyl-(1<->1)-ceramide + N-Acetyl-D-galactosamine <=> Globoside + H2O (R04184, EC 3.2.1.52). Catalysed by hexosaminidase: RTCIAT899_CH01535, RTCIAT899_PC04180.
* alpha-D-Galactosyl-(1->4)-beta-D-galactosyl-(1->4)-beta-D-glucosyl-(1<->1)-ceramide => Lactosylceramide. alpha-D-Galactosyl-(1->4)-beta-D-galactosyl-(1->4)-beta-D-glucosyl-(1<->1)-ceramide + H2O <=> D-Galactose + Lactosylceramide (R03618, EC 3.2.1.22). Catalysed by alpha-galactosidase: RTCIAT899_PC07200, RTCIAT899_PC07225.
* N-Acetyl-D-galactosaminyl-(N-acetylneuraminyl)-D-galactosyl-D-glucosylceramide => GM3. N-Acetyl-D-galactosaminyl-(N-acetylneuraminyl)-D-galactosyl-D-glucosylceramide + H2O <=> GM3 + N-Acetyl-D-galactosamine (R04586, EC 3.2.1.52). Catalysed by hexosaminidase: RTCIAT899_CH01535, RTCIAT899_PC04180.
* GA2 => Lactosylceramide. GA2 + H2O <=> Lactosylceramide + N-Acetyl-D-galactosamine (R03492, EC 3.2.1.52). Catalysed by hexosaminidase: RTCIAT899_CH01535, RTCIAT899_PC04180.
